L-arginine biosynthesis in Microbacterium pygmaeum

Class: Amino-acid biosynthesis. Proteins placed by automatic annotation (unreviewed entries).

Sub-pathway: N(2)-acetyl-L-ornithine from L-glutamate
Step 1 of 4: amino-acid N-acetyltransferase (EC 2.3.1.1); glutamate N-acetyltransferase (EC 2.3.1.35). Genes: argJ (SAMN04489810_2873, A0A1G8BQ99)
  L-glutamate + acetyl-CoA = N-acetyl-L-glutamate + CoA + H(+) [RHEA:24292]
  N(2)-acetyl-L-ornithine + L-glutamate = N-acetyl-L-glutamate + L-ornithine [RHEA:15349]
Step 2 of 4: acetylglutamate kinase (EC 2.7.2.8). Genes: argB (SAMN04489810_2872, A0A1G8BQ23)
  N-acetyl-L-glutamate + ATP = N-acetyl-L-glutamyl 5-phosphate + ADP [RHEA:14629]
Step 3 of 4: N-acetyl-gamma-glutamyl-phosphate reductase (EC 1.2.1.38). Genes: argC (SAMN04489810_2874, A0A1G8BQC4)
  N-acetyl-L-glutamate 5-semialdehyde + phosphate + NADP(+) = N-acetyl-L-glutamyl 5-phosphate + NADPH + H(+) [RHEA:21588]
Step 4 of 4: acetylornithine transaminase (EC 2.6.1.11). Genes: argD (SAMN04489810_2871, A0A1G8BPY0)
  N(2)-acetyl-L-ornithine + 2-oxoglutarate = N-acetyl-L-glutamate 5-semialdehyde + L-glutamate [RHEA:18049]

Sub-pathway: carbamoyl phosphate from bicarbonate
Step 1 of 1: carbamoyl-phosphate synthase (glutamine-hydrolyzing) (EC 6.3.5.5). Genes: carA (SAMN04489810_2598, A0A1G8B531)
  hydrogencarbonate + L-glutamine + 2 ATP + H2O = carbamoyl phosphate + L-glutamate + 2 ADP + phosphate + 2 H(+) [RHEA:18633]
  L-glutamine + H2O = L-glutamate + NH4(+) [RHEA:15889]
Step 1 of 1: carbamoyl-phosphate synthase (glutamine-hydrolyzing) (EC 6.3.5.5); carbamoyl-phosphate synthase (ammonia) (EC 6.3.4.16). Genes: carB (SAMN04489810_2599, A0A1G8B562)
  hydrogencarbonate + L-glutamine + 2 ATP + H2O = carbamoyl phosphate + L-glutamate + 2 ADP + phosphate + 2 H(+) [RHEA:18633]
  hydrogencarbonate + NH4(+) + 2 ATP = carbamoyl phosphate + 2 ADP + phosphate + 2 H(+) [RHEA:18029]

Sub-pathway: L-arginine from L-ornithine and carbamoyl phosphate
Step 2 of 3: argininosuccinate synthase (EC 6.3.4.5). Genes: argG (SAMN04489810_0428, A0A1G7UMC6)
  L-citrulline + L-aspartate + ATP = 2-(N(omega)-L-arginino)succinate + AMP + diphosphate + H(+) [RHEA:10932]
Step 3 of 3: argininosuccinate lyase (EC 4.3.2.1). Genes: argH (SAMN04489810_2868, A0A1G8BPF5)
  2-(N(omega)-L-arginino)succinate = fumarate + L-arginine [RHEA:24020]
